L-arginine biosynthesis in Chlorella sorokiniana

Class: Amino-acid biosynthesis. Proteins placed by automatic annotation (unreviewed entries).

Sub-pathway: N(2)-acetyl-L-ornithine from L-glutamate
Step 1 of 4: amino-acid N-acetyltransferase (EC 2.3.1.1). Genes: C2E21_2769 (A0A2P6TVU5), C2E21_0117 (A0A2P6U497)
  L-glutamate + acetyl-CoA = N-acetyl-L-glutamate + CoA + H(+) [RHEA:24292]
Step 3 of 4: N-acetyl-gamma-glutamyl-phosphate reductase (EC 1.2.1.38). Genes: C2E21_1983 (A0A2P6U0S0)
  N-acetyl-L-glutamate 5-semialdehyde + phosphate + NADP(+) = N-acetyl-L-glutamyl 5-phosphate + NADPH + H(+) [RHEA:21588]

Not placed at a step:
Other members. Genes: C2E21_8261 (A0A2P6TF35), C2E21_3755 (A0A2P6TVH2)
